Organism: Eucalyptus grandis
Source: MapMan bin assignment (MapMan 3, Phytozome 201)

Genes assigned to this bin (8):
LOC104421075, LOC104421076, LOC104422365, LOC104422367, LOC104422368, LOC104432644, LOC104454389, XM_030633846.1

MapMan bin: signalling > phosphinositides > phosphoinositide phospholipase C
Identifier: 30.4.4
Parent bin: signalling > phosphinositides
